Isoprenoid biosynthesis in Keratinibaculum paraultunense KD-1

Genome GCF_016767175.1 (Tissierellia); 10 of 18 orthologous groups present.

- GpsA, Glycerol-3-phosphate dehydrogenase (COG0240; EC 1.1.1.94): JL105_RS05815 (WP_132027085.1, 338 aa), JL105_RS09105 (WP_132029472.1, 371 aa)
- DAK1, Dihydroxyacetone kinase (COG2376; EC 2.7.1.29;EC 2.7.1.121): JL105_RS08910 (WP_132027562.1, 210 aa), JL105_RS08915 (WP_132027564.1, 332 aa)
- GldA, Glycerol dehydrogenase (COG0371; EC 1.1.1.6): JL105_RS08920 (WP_132027566.1, 378 aa)
- LldD, Isopentenyl-diphosphate delta-isomerase (COG1304; EC 5.3.3.2): JL105_RS01275 (WP_132025501.1, 340 aa), JL105_RS10400 (WP_202690515.1, 343 aa)
- IspA, Geranylgeranyl pyrophosphate synthase (COG0142; EC 2.5.1.10): JL105_RS04790 (WP_132026140.1, 290 aa)
- IspD, 2-C-methyl-D-erythritol 4-phosphate cytidylyltransferase (COG1211; EC 2.7.7.60): JL105_RS07990 (WP_132028004.1, 236 aa), JL105_RS09645 (WP_132028451.1, 246 aa)
- IspE, 4-diphosphocytidyl-2-C-methyl-D-erythritol 2-phosphate synthase (COG1947; EC 2.7.1.148): JL105_RS00775 (WP_132027888.1, 283 aa)
- IspF, 2-C-methyl-D-erythritol 2,4-cyclodiphosphate synthase (COG0245; EC 4.6.1.12): JL105_RS09640 (WP_132028454.1, 157 aa)
- IspG, 4-hydroxy-3-methylbut-2-enyl diphosphate synthase IspG/GcpE (COG0821; EC 1.17.7.1;EC 1.17.7.3): JL105_RS05235 (WP_132027298.1, 349 aa)
- IspH, 4-Hydroxy-3-methylbut-2-enyl diphosphate reductase IspH (COG0761; EC 1.17.7.4): JL105_RS04995 (WP_132026218.1, 660 aa)
Not found in this genome: GlpA (COG0578), PksG (COG3425), HMG1 (COG1257), ERG12 (COG1577), ERG8 (COG3890), MVD1 (COG3407), Idi (COG1443), Dxr (COG0743)
